Nucleotide metabolism > pyrimidines > salvage pathway > uracil phosphoribosyltransferase (UPP)
Brassica napus, MapMan bin assignment (PLAZA 5.0)

Identifier: 6.2.2.2
Parent bin: Nucleotide metabolism > pyrimidines > salvage pathway

Genes assigned to this bin (4):
C08p29170, C06p21670, A09p46850, A07p21840
